# Cyanoamino acid metabolism - Eubacterium limosum
KEGG pathway elim00460
Organism: Eubacterium limosum (Prokaryotes > Bacteria > Clostridia > Eubacterium)
Genes are placed on KEGG's reference pathway by orthology. The organism may not use every step.
Class: Metabolism > Metabolism of other amino acids

Reactions:
- Dhurrin => (S)-4-Hydroxymandelonitrile. Dhurrin + H2O <=> (S)-4-Hydroxymandelonitrile + beta-D-Glucose (R10035, EC 3.2.1.21). Catalysed by beta-glucosidase: B2M23_12745.
- Glycine <=> L-Serine. 5,10-Methylenetetrahydrofolate + Glycine + H2O <=> Tetrahydrofolate + L-Serine (R00945, EC 2.1.2.1). Catalysed by glycine hydroxymethyltransferase: B2M23_00495, B2M23_10200, B2M23_12085.
- Prunasin => Mandelonitrile. Prunasin + H2O <=> Mandelonitrile + D-Glucose (R02558, EC 3.2.1.21). Catalysed by beta-glucosidase: B2M23_12745.
- Amygdalin => Prunasin. Prunasin + D-Glucose <=> Amygdalin + H2O (R02985, EC 3.2.1.21). Catalysed by beta-glucosidase: B2M23_12745.
- Lotaustralin => (2R)-2-Hydroxy-2-methylbutanenitrile. Lotaustralin + H2O <=> (2R)-2-Hydroxy-2-methylbutanenitrile + beta-D-Glucose (R10039, EC 3.2.1.21). Catalysed by beta-glucosidase: B2M23_12745.
- Linamarin => Acetone cyanohydrin. Linamarin + H2O <=> Acetone cyanohydrin + beta-D-Glucose (R10040, EC 3.2.1.21). Catalysed by beta-glucosidase: B2M23_12745.
